Organism: Ancylomarina euxina. Proteins placed by automatic annotation (unreviewed entries).

Sub-pathway: thiamine phosphate from 4-amino-2-methyl-5-diphosphomethylpyrimidine and 4-methyl-5-(2-phosphoethyl)-thiazole
Step 1 of 1: thiamine phosphate synthase (EC 2.5.1.3). Genes: thiE (DWB61_16290, A0A425XWY7)
  4-methyl-5-(2-phosphooxyethyl)-thiazole + 4-amino-2-methyl-5-(diphosphooxymethyl)pyrimidine + H(+) = thiamine phosphate + diphosphate [RHEA:22328]
  2-[(2R,5Z)-2-carboxy-4-methylthiazol-5(2H)-ylidene]ethyl phosphate + 4-amino-2-methyl-5-(diphosphooxymethyl)pyrimidine + 2 H(+) = thiamine phosphate + CO2 + diphosphate [RHEA:47844]
  2-(2-carboxy-4-methylthiazol-5-yl)ethyl phosphate + 4-amino-2-methyl-5-(diphosphooxymethyl)pyrimidine + 2 H(+) = thiamine phosphate + CO2 + diphosphate [RHEA:47848]

Sub-pathway: thiamine diphosphate from thiamine phosphate
Step 1 of 1: thiamine-phosphate kinase (EC 2.7.4.16). Genes: thiL (DWB61_13250, A0A425XYV6)
  thiamine phosphate + ATP = thiamine diphosphate + ADP [RHEA:15913]

Not placed at a step:
Member: phosphomethylpyrimidine synthase (EC 4.1.99.17). Genes: thiC (DWB61_16270, A0A425XWY4)
  5-amino-1-(5-phospho-beta-D-ribosyl)imidazole + S-adenosyl-L-methionine = 4-amino-2-methyl-5-(phosphooxymethyl)pyrimidine + CO + 5'-deoxyadenosine + formate + L-methionine + 3 H(+) [RHEA:24840]
Member: thiazole synthase (EC 2.8.1.10). Genes: thiG (DWB61_16285, A0A425XWZ4)
  [ThiS sulfur-carrier protein]-C-terminal-Gly-aminoethanethioate + 2-iminoacetate + 1-deoxy-D-xylulose 5-phosphate = [ThiS sulfur-carrier protein]-C-terminal Gly-Gly + 2-[(2R,5Z)-2-carboxy-4-methylthiazol-5(2H)-ylidene]ethyl phosphate + 2 H2O + H(+) [RHEA:26297]

Pathway: thiamine diphosphate biosynthesis (cofactor biosynthesis) in Ancylomarina euxina.
